Anaplerotic Reactions in Millisia brevis NBRC 105863
Subsystem of EMBL GEMs Millisia brevis NBRC 105863, a genome-scale metabolic model of Millisia brevis NBRC 105863. It holds 8 reactions and 9 genes.
The model file names no subsystems; reactions are grouped by the subsystem or pathway that their identifiers have in BiGG, VMH, KEGG or MetaCyc, so a group may be only a fragment of its pathway.

- Isocitrate => Glyoxylate + Succinate in the cytosol. Isocitrate lyase (EC 4.1.3.1), encoded by WP_066911639.1 or WP_066911675.1.
- Acetyl-CoA + Glyoxylate + H2O => CoA + H+ + L-Malate in the cytosol. Malate synthase (EC 2.3.3.9), encoded by WP_066906708.1.
- L-Malate + NAD+ => CO2 + NADH + Pyruvate in the cytosol. Malic enzyme (NAD) (EC 1.1.1.39), encoded by WP_066905294.1.
- L-Malate + NADP+ => CO2 + NADPH + Pyruvate in the cytosol. Malic enzyme (NADP) (EC 1.1.1.40), encoded by WP_066905294.1.
- H2O + Diphosphate => H+ + 2 Phosphate in the cytosol. Inorganic diphosphatase (EC 3.6.1.1), encoded by WP_066909928.1 or WP_066911555.1 or WP_066913149.1.
- H2O + Inorganic triphosphate => H+ + Phosphate + Diphosphate in the cytosol. Inorganic triphosphatase (EC 3.6.1.25), encoded by WP_066911555.1 or WP_066913149.1.
- CO2 + H2O + Phosphoenolpyruvate => H+ + Oxaloacetate + Phosphate in the cytosol. Phosphoenolpyruvate carboxylase (EC 4.1.1.31), encoded by WP_066903734.1.
- ATP + Oxaloacetate => ADP + CO2 + Phosphoenolpyruvate in the cytosol. Phosphoenolpyruvate carboxykinase (EC 4.1.1.49), encoded by WP_066908480.1.

Genes: WP_066911639.1, WP_066911675.1, WP_066906708.1, WP_066905294.1, WP_066909928.1, WP_066911555.1, WP_066913149.1, WP_066903734.1, WP_066908480.1